Organism: Cohnella phaseoli. Proteins placed by automatic annotation (unreviewed entries).

Sub-pathway: L-ectoine from L-aspartate 4-semialdehyde
Step 1 of 3: diaminobutyrate--2-oxoglutarate transaminase (EC 2.6.1.76). Genes: DFP98_101167 (A0A3D9KT13)
  L-2,4-diaminobutanoate + 2-oxoglutarate = L-aspartate 4-semialdehyde + L-glutamate [RHEA:11160]
Step 2 of 3: diaminobutyrate acetyltransferase (EC 2.3.1.178). Genes: ectA (DFP98_101166, A0A3D9KU52)
  L-2,4-diaminobutanoate + acetyl-CoA = (2S)-4-acetamido-2-aminobutanoate + CoA + H(+) [RHEA:16901]
Step 3 of 3: ectoine synthase (EC 4.2.1.108). Genes: ectC (DFP98_101168, A0A3D9KRE9)
  (2S)-4-acetamido-2-aminobutanoate = L-ectoine + H2O [RHEA:17281]

Pathway: ectoine biosynthesis (amine and polyamine biosynthesis) in Cohnella phaseoli.
